Nitrate reduction (assimilation) in Mycolicibacterium psychrotolerans

Class: Nitrogen metabolism. Proteins placed by automatic annotation (unreviewed entries).

Member: assimilatory sulfite reductase (ferredoxin) (EC 1.8.7.1). Genes: nirB (MPSYJ_06110, A0A7I7M571)
  hydrogen sulfide + 6 oxidized [2Fe-2S]-[ferredoxin] + 3 H2O = sulfite + 6 reduced [2Fe-2S]-[ferredoxin] + 7 H(+) [RHEA:23132]
